Organism: Pedobacter terrae. Proteins placed by automatic annotation (unreviewed entries).

Sub-pathway: pyridoxine 5'-phosphate from D-erythrose 4-phosphate
Step 3 of 5: phosphoserine transaminase (EC 2.6.1.52). Genes: serC (SAMN05421827_101244, A0A1G7N7W9)
  O-phospho-L-serine + 2-oxoglutarate = 3-phosphooxypyruvate + L-glutamate [RHEA:14329]
  4-(phosphooxy)-L-threonine + 2-oxoglutarate = (R)-3-hydroxy-2-oxo-4-phosphooxybutanoate + L-glutamate [RHEA:16573]
Step 5 of 5: pyridoxine 5'-phosphate synthase (EC 2.6.99.2). Genes: pdxJ (SAMN05421827_11564, A0A1G7Z4T2)
  3-amino-2-oxopropyl phosphate + 1-deoxy-D-xylulose 5-phosphate = pyridoxine 5'-phosphate + phosphate + 2 H2O + H(+) [RHEA:15265]

Pathway: pyridoxine 5'-phosphate biosynthesis (cofactor biosynthesis) in Pedobacter terrae.
